DTDP-L-rhamnose biosynthesis in Rhodococcus tukisamuensis

Class: Carbohydrate biosynthesis. Proteins placed by automatic annotation (unreviewed entries).

Member: dTDP-4-dehydrorhamnose 3,5-epimerase (EC 5.1.3.13). Genes: SAMN05444580_11146 (A0A1G7AN54)
  dTDP-4-dehydro-6-deoxy-alpha-D-glucose = dTDP-4-dehydro-beta-L-rhamnose [RHEA:16969]
Other members. Genes: SAMN05444580_107129 (A0A1G6YEZ4)
